A KEGG organism pathway
Organism: Rhodoferax antarcticus (Prokaryotes > Bacteria > Betaproteobacteria > Rhodoferax)
The steps and any description are KEGG's general ones. This genome's genes are matched to them by orthology.
Only part of this genome's gene assignments is listed here.

Genes:
  ligA (RA876_07700): DNA ligase (NAD+) [K01972; EC 6.5.1.2]
  RA876_10550: hypothetical protein [K02339; EC 2.7.7.7]
  RA876_15560: DNA polymerase III subunit epsilon [K02342; EC 2.7.7.7]
  RA876_05530: exodeoxyribonuclease VII small subunit [K03602; EC 3.1.11.6]

The pathway described above: Mismatch repair - Rhodoferax antarcticus
KEGG pathway rac03430
Class: Genetic Information Processing > Replication and repair

DNA mismatch repair (MMR) is a highly conserved biological pathway that plays a key role in maintaining genomic stability. MMR corrects DNA mismatches generated during DNA replication, thereby preventing mutations from becoming permanent in dividing cells. MMR also suppresses homologous recombination and was recently shown to play a role in DNA damage signaling. Defects in MMR are associated with genome-wide instability, predisposition to certain types of cancer including HNPCC, resistance to certain chemotherapeutic agents, and abnormalities in meiosis and sterility in mammalian systems. The Escherichia coli MMR pathway has been extensively studied and is well characterized. In E. coli, the mismatch-activated MutS-MutL-ATP complex licenses MutH to incise the nearest unmethylated GATC sequence. UvrD and an exonuclease generate a gap. This gap is filled by pol III and DNA ligase. The GATC sites are then methylated by Dam. Several human MMR proteins have been identified based on their homology to E. coli MMR proteins. These include human homologs of MutS and MutL. Although E. coli MutS and MutL proteins are homodimers, human MutS and MutL homologs are heterodimers. The role of hemimethylated dGATC sites as a signal for strand discrimination is not conserved from E. coli to human. Human MMR is presumed to be nick-directed in vivo, and is thought to discriminate daughter and template strands using a strand-specific nick.
